# Glutathione metabolism - Bacillus atrophaeus
KEGG pathway bae00480
Organism: Bacillus atrophaeus (Prokaryotes > Bacteria > Bacilli > Bacillus)
Projected from a reference pathway through KEGG orthologs, so not all of it need apply to this organism.
Class: Metabolism > Metabolism of other amino acids

## Reactions
5-Oxoproline => L-Glutamate. ATP + 5-Oxoproline + 2 H2O <=> ADP + Orthophosphate + L-Glutamate (R00251, EC 3.5.2.9). Catalysed by 5-oxoprolinase (ATP-hydrolysing) subunit A: BATR1942_20740.
Glutathione => Glutathione disulfide. Hydrogen peroxide + 2 Glutathione <=> Glutathione disulfide + 2 H2O (R00274, EC 1.11.1.9). Catalysed by glutathione peroxidase: BATR1942_08800.
Glutathione => Cys-Gly + L-Glutamate. Glutathione + H2O <=> Cys-Gly + L-Glutamate (R00494, EC 3.4.19.13). Catalysed by gamma-glutamyltranspeptidase / glutathione hydrolase: BATR1942_07295.
Cys-Gly => Glycine + L-Cysteine. Cys-Gly + H2O <=> L-Cysteine + Glycine (R00899, EC 3.4.11.1). Catalysed by leucyl aminopeptidase: BATR1942_13855.
Glutathione + L-Amino acid => (5-L-Glutamyl)-L-amino acid + Cys-Gly. Glutathione + L-Amino acid <=> Cys-Gly + (5-L-Glutamyl)-L-amino acid (R01262, EC 2.3.2.2). Catalysed by gamma-glutamyltranspeptidase / glutathione hydrolase: BATR1942_07295.
R-S-Glutathione => R-S-Cysteinylglycine + L-Glutamate. R-S-Glutathione + H2O <=> R-S-Cysteinylglycine + L-Glutamate (R03916, EC 2.3.2.2). Catalysed by gamma-glutamyltranspeptidase / glutathione hydrolase: BATR1942_07295.
R-S-Cysteinylglycine => S-Substituted L-cysteine + Glycine. R-S-Cysteinylglycine + H2O <=> S-Substituted L-cysteine + Glycine (R04951, EC 3.4.11.1). Catalysed by leucyl aminopeptidase: BATR1942_13855.
NADP+ => NADPH. Isocitrate + NADP+ <=> 2-Oxoglutarate + CO2 + NADPH + H+ (R00267, EC 1.1.1.42). Catalysed by isocitrate dehydrogenase: BATR1942_12350.
NADP+ => NADPH. 6-Phospho-D-gluconate + NADP+ <=> D-Ribulose 5-phosphate + CO2 + NADPH + H+ (R01528, EC 1.1.1.44). Catalysed by 6-phosphogluconate dehydrogenase: BATR1942_18025, BATR1942_10240.
NADP+ => NADPH. beta-D-Glucose 6-phosphate + NADP+ <=> D-Glucono-1,5-lactone 6-phosphate + NADPH + H+ (R02736, EC 1.1.1.363, 1.1.1.49). Catalysed by glucose-6-phosphate 1-dehydrogenase: BATR1942_10235.
Putrescine => Spermidine. S-Adenosylmethioninamine + Putrescine <=> 5'-Methylthioadenosine + Spermidine (R01920, EC 2.5.1.16). Catalysed by spermidine synthase: BATR1942_16710.
Cadaverine => Aminopropylcadaverine. S-Adenosylmethioninamine + Cadaverine <=> 5'-Methylthioadenosine + Aminopropylcadaverine (R08359, EC 2.5.1.16). Catalysed by spermidine synthase: BATR1942_16710.
